MapMan bin: Cytoskeleton organisation > nuclear dynamics > nuclear envelope to cytoskeleton bridging
Species: Cardamine hirsuta
Database: MapMan bin assignment (PLAZA 5.0)
Identifier: 20.4.1
Parent bin: Cytoskeleton organisation > nuclear dynamics
Child terms with annotated genes: Cytoskeleton organisation > nuclear dynamics > nuclear envelope to cytoskeleton bridging > actin cytoskeleton connecting factor (SINE) (2)

Cytoskeleton organisation > nuclear dynamics > nuclear envelope to cytoskeleton bridging > actin cytoskeleton connecting factor (SINE) (2):
- CARHR055490
- CARHR078110
